Thiamine diphosphate biosynthesis in Aspergillus fumigatus Af293

Class: Cofactor biosynthesis. Proteins placed by automatic annotation (unreviewed entries).

Sub-pathway: thiamine diphosphate from thiamine
Step 1 of 1: thiamine diphosphokinase (EC 2.7.6.2). Genes: AFUA_7G05410 (Q4WGL1)
  thiamine + ATP = thiamine diphosphate + AMP + H(+) [RHEA:11576]

Sub-pathway: thiamine phosphate from 4-amino-2-methyl-5-diphosphomethylpyrimidine and 4-methyl-5-(2-phosphoethyl)-thiazole
Step 1 of 1: thiamine phosphate synthase (EC 2.5.1.3); hydroxyethylthiazole kinase (EC 2.7.1.50). Genes: AFUA_2G08970 (Q4X1S3)
  2-(2-carboxy-4-methylthiazol-5-yl)ethyl phosphate + 4-amino-2-methyl-5-(diphosphooxymethyl)pyrimidine + 2 H(+) = thiamine phosphate + CO2 + diphosphate [RHEA:47848]
  4-methyl-5-(2-phosphooxyethyl)-thiazole + 4-amino-2-methyl-5-(diphosphooxymethyl)pyrimidine + H(+) = thiamine phosphate + diphosphate [RHEA:22328]
  2-[(2R,5Z)-2-carboxy-4-methylthiazol-5(2H)-ylidene]ethyl phosphate + 4-amino-2-methyl-5-(diphosphooxymethyl)pyrimidine + 2 H(+) = thiamine phosphate + CO2 + diphosphate [RHEA:47844]
  5-(2-hydroxyethyl)-4-methylthiazole + ATP = 4-methyl-5-(2-phosphooxyethyl)-thiazole + ADP + H(+) [RHEA:24212]

Not placed at a step:
Member. Genes: AFUA_5G02470 (E9R9J7)
  N(6)-(pyridoxal phosphate)-L-lysyl-[4-amino-5-hydroxymethyl-2-methylpyrimidine phosphate synthase] + L-histidyl-[4-amino-5-hydroxymethyl-2-methylpyrimidine phosphate synthase] + 2 Fe(3+) + 4 H2O = L-lysyl-[4-amino-5-hydroxymethyl-2-methylpyrimidine phosphate synthase] + (2S)-2-amino-5-hydroxy-4-oxopentanoyl-[4-amino-5-hydroxymethyl-2-methylpyrimidine phosphate synthase] + 4-amino-2-methyl-5-(phosphooxymethyl)pyrimidine + 3-oxopropanoate + 2 Fe(2+) + 2 H(+) [RHEA:65756]
